Pentose and glucuronate interconversions - Tolypothrix tenuis
KEGG pathway ttq00040
Organism: Tolypothrix tenuis (Prokaryotes > Bacteria > Cyanobacteriota > Tolypothrix)
Projected from a reference pathway through KEGG orthologs, so not all of it need apply to this organism.
Class: Metabolism > Carbohydrate metabolism

[Reactions]
UDP-glucose <=> UDP-glucuronate. UDP-glucose + H2O + 2 NAD+ <=> UDP-glucuronate + 2 NADH + 2 H+ (R00286, EC 1.1.1.22). Catalysed by UDPglucose 6-dehydrogenase: NIES37_11280.
Xylitol <=> D-Xylulose. Xylitol + NAD+ <=> D-Xylulose + NADH + H+ (R01896, EC 1.1.1.14). Catalysed by L-iditol 2-dehydrogenase: NIES37_43790, NIES37_55940.
D-Glucose 1-phosphate => UDP-glucose. UTP + D-Glucose 1-phosphate <=> Diphosphate + UDP-glucose (R00289, EC 2.7.7.9). Catalysed by UTP--glucose-1-phosphate uridylyltransferase: NIES37_45600.
D-Glucuronate <=> D-Fructuronate (R01482, EC 5.3.1.12). Catalysed by glucuronate isomerase: NIES37_20240.
D-Galacturonate <=> D-Tagaturonate (R01983, EC 5.3.1.12). Catalysed by glucuronate isomerase: NIES37_20240.
2,5-Dioxopentanoate => 2-Oxoglutarate. 2,5-Dioxopentanoate + NAD+ + H2O <=> 2-Oxoglutarate + NADH + H+ (R11768, EC 1.2.1.-). Catalysed by alpha-ketoglutaric semialdehyde dehydrogenase: NIES37_22320.
D-Ribulose 5-phosphate <=> D-Xylulose 5-phosphate (R01529, EC 5.1.3.1). Catalysed by ribulose-phosphate 3-epimerase: NIES37_48640.
D-Ribulose <=> D-Ribulose 5-phosphate. ATP + D-Ribulose <=> ADP + D-Ribulose 5-phosphate (R01526, EC 2.7.1.47). Catalysed by D-ribulokinase: NIES37_05200.
